# Phenylalanine, tyrosine and tryptophan biosynthesis - Francisella persica
KEGG pathway fper00400
Organism: Francisella persica (Prokaryotes > Bacteria > other Gammaproteobacteria > Francisella)
Projected from a reference pathway through KEGG orthologs, so not all of it need apply to this organism.
Class: Metabolism > Amino acid metabolism

[Shikimate pathway, phosphoenolpyruvate + erythrose-4P => chorismate (module M00022, partly present)]
1) Phosphoenolpyruvate + D-Erythrose 4-phosphate => 2-Dehydro-3-deoxy-D-arabino-heptonate 7-phosphate. Phosphoenolpyruvate + D-Erythrose 4-phosphate + H2O <=> 2-Dehydro-3-deoxy-D-arabino-heptonate 7-phosphate + Orthophosphate (R01826, EC 2.5.1.54). Catalysed by 3-deoxy-7-phosphoheptulonate synthase: ACH24_01950.
2) 2-Dehydro-3-deoxy-D-arabino-heptonate 7-phosphate => 3-Dehydroquinate. 2-Dehydro-3-deoxy-D-arabino-heptonate 7-phosphate <=> 3-Dehydroquinate + Orthophosphate (R03083, EC 4.2.3.4). Catalysed by 3-dehydroquinate synthase: ACH24_02710.
3) 3-Dehydroquinate <=> 3-Dehydroshikimate. Reaction R03084. No gene is listed for this step.
4) 3-Dehydroshikimate <=> Shikimate. Shikimate + NADP+ <=> 3-Dehydroshikimate + NADPH + H+ (R02413, EC 1.1.1.25). Catalysed by shikimate dehydrogenase: ACH24_06050.
5) Shikimate => Shikimate 3-phosphate. ATP + Shikimate <=> ADP + Shikimate 3-phosphate (R02412, EC 2.7.1.71). Catalysed by shikimate kinase: aroK (ACH24_02715).
6) Shikimate 3-phosphate <=> 5-O-(1-Carboxyvinyl)-3-phosphoshikimate. Phosphoenolpyruvate + Shikimate 3-phosphate <=> Orthophosphate + 5-O-(1-Carboxyvinyl)-3-phosphoshikimate (R03460, EC 2.5.1.19). Catalysed by 3-phosphoshikimate 1-carboxyvinyltransferase: ACH24_02810.
7) 5-O-(1-Carboxyvinyl)-3-phosphoshikimate => Chorismate. 5-O-(1-Carboxyvinyl)-3-phosphoshikimate <=> Chorismate + Orthophosphate (R01714, EC 4.2.3.5). Catalysed by chorismate synthase: ACH24_04785.

[Further reactions]
- Chorismate => Anthranilate. Chorismate + Ammonia <=> Anthranilate + Pyruvate + H2O (R00985, EC 4.1.3.27). Catalysed by anthranilate synthase component II: ACH24_03300.
- Chorismate => Anthranilate. Chorismate + L-Glutamine <=> Anthranilate + Pyruvate + L-Glutamate (R00986, EC 4.1.3.27). Catalysed by anthranilate synthase component II: ACH24_03300.
- Chorismate <=> Prephenate (R01715, EC 5.4.99.5). Catalysed by chorismate mutase: ACH24_04920.
- Phenylpyruvate <=> L-Phenylalanine. L-Phenylalanine + 2-Oxoglutarate <=> Phenylpyruvate + L-Glutamate (R00694, EC 2.6.1.1). Catalysed by aspartate aminotransferase: ACH24_02760, ACH24_04745.
- 3-(4-Hydroxyphenyl)pyruvate <=> L-Tyrosine. L-Tyrosine + 2-Oxoglutarate <=> 3-(4-Hydroxyphenyl)pyruvate + L-Glutamate (R00734, EC 2.6.1.1). Catalysed by aspartate aminotransferase: ACH24_02760, ACH24_04745.
